Chorismate biosynthesis in Streptomyces marincola

Class: Metabolic intermediate biosynthesis. Proteins placed by automatic annotation (unreviewed entries).

Sub-pathway: chorismate from D-erythrose 4-phosphate and phosphoenolpyruvate
Step 1 of 7: 3-deoxy-7-phosphoheptulonate synthase (EC 2.5.1.54). Genes: CAG99_15040 (A0A1W7CZ62), CAG99_22530 (A0A1W7D2S0)
  D-erythrose 4-phosphate + phosphoenolpyruvate + H2O = 7-phospho-2-dehydro-3-deoxy-D-arabino-heptonate + phosphate [RHEA:14717]
Step 2 of 7: 3-dehydroquinate synthase (EC 4.2.3.4). Genes: aroB (CAG99_25525, A0A1W7D3R9)
  7-phospho-2-dehydro-3-deoxy-D-arabino-heptonate = 3-dehydroquinate + phosphate [RHEA:21968]
Step 3 of 7: 3-dehydroquinate dehydratase (EC 4.2.1.10). Genes: aroQ (CAG99_25530, A0A1W7D417)
  3-dehydroquinate = 3-dehydroshikimate + H2O [RHEA:21096]
Step 5 of 7: shikimate kinase (EC 2.7.1.71). Genes: aroK (CAG99_25520, A0A1W7D3Z7)
  shikimate + ATP = 3-phosphoshikimate + ADP + H(+) [RHEA:13121]
Step 6 of 7: 3-phosphoshikimate 1-carboxyvinyltransferase (EC 2.5.1.19). Genes: aroA (CAG99_07335, A0A1W7CV73)
  3-phosphoshikimate + phosphoenolpyruvate = 5-O-(1-carboxyvinyl)-3-phosphoshikimate + phosphate [RHEA:21256]
Step 7 of 7: chorismate synthase (EC 4.2.3.5). Genes: aroC (CAG99_25515, A0A1W7D3T7)
  5-O-(1-carboxyvinyl)-3-phosphoshikimate = chorismate + phosphate [RHEA:21020]
